One subsystem of EMBL GEMs Acetomicrobium mobile DSM 13181, a genome-scale metabolic model of Acetomicrobium mobile DSM 13181: 4 reactions and 4 genes.
The model file names no subsystems; reactions are grouped by the subsystem or pathway that their identifiers have in BiGG, VMH, KEGG or MetaCyc, so a group may be only a fragment of its pathway.

1. Hydroxyacylglutathione hydrolase, EC 3.1.2.6
   H2O + (R)-S-Lactoylglutathione -> Reduced glutathione + H+ + D-Lactate  (cytosol)
   Genes: WP_014806339.1

2. Methylglyoxal synthase, EC 4.2.3.3
   Dihydroxyacetone phosphate -> Methylglyoxal + Phosphate  (cytosol)
   Genes: WP_014806004.1 (can also be spontaneous)

3. Aldose reductase (methylglyoxal), EC 1.1.1.-
   H+ + Methylglyoxal + NADPH -> Acetol + NADP+  (cytosol)
   Genes: WP_014806929.1

4. D-Lactaldehyde:NAD+ 1-oxidoreductase, EC 1.1.1.79
   H+ + Methylglyoxal + NADH -> D-Lactaldehyde + NAD+  (cytosol)
   Genes: WP_014806042.1

Genes: WP_014806929.1, WP_014806339.1, WP_014806042.1, WP_014806004.1

Subsystem: Methylglyoxal Metabolism